Organism: Zea mays
Source: MapMan bin assignment (MapMan store resource 537)

Genes assigned to this bin (1):
- LOC541946 (glycine dehydrogenase (decarboxylating), mitochondrial)

MapMan bin: Photosynthesis > photorespiration > glycine decarboxylase complex > glycine dehydrogenase component P-protein
Identifier: 1.3.4.1
Parent bin: Photosynthesis > photorespiration > glycine decarboxylase complex
